Organism: Psychroflexus torquis ATCC 700755. Proteins placed by automatic annotation (unreviewed entries).

Sub-pathway: S-adenosyl-L-methionine from L-methionine
Step 1 of 1: methionine adenosyltransferase (EC 2.5.1.6). Genes: metK (P700755_000669, K4IQB3)
  L-methionine + ATP + H2O = S-adenosyl-L-methionine + phosphate + diphosphate [RHEA:21080]

Pathway: S-adenosyl-L-methionine biosynthesis (amino-acid biosynthesis) in Psychroflexus torquis ATCC 700755.
